One subsystem of Path2Models BMID000000140358, a genome-scale metabolic model of Xanthomonas campestris pv. vesicatoria (strain 85-10): 2 reactions and 3 genes.
The model assigns no subsystems; reactions are grouped by the KEGG pathway of their KEGG reaction, so a group may be only a fragment of its pathway. Arrows are two-way because the pipeline did not curate directions.

reaction | equation | compartment | EC | gene rule | PMID
1-hydroxymethylnaphthalene:NAD+ oxidoreductase | H(+) + NADH(2-) + 1-naphthaldehyde <=> (1-naphthyl)methanol + NAD(+) | intracellular | 1.1.1.1 | XCV0713 or XCV0788 or XCV2333 | -
(2-naphthyl)methanol:NAD+ oxidoreductase | H(+) + NADH(2-) + 2-naphthaldehyde <=> (2-naphthyl)methanol + NAD(+) | intracellular | 1.1.1.1, 1.1.1.90 | XCV0713 or XCV0788 or XCV2333 | -

Subsystem: Naphthalene degradation